MapMan bin: Lipid metabolism > sphingolipid metabolism > sphingolipid desaturation
Species: Cucumis sativus
Database: MapMan bin assignment (MapMan store resource 536)
Identifier: 5.4.2
Parent bin: Lipid metabolism > sphingolipid metabolism
Child terms with annotated genes: Lipid metabolism > sphingolipid metabolism > sphingolipid desaturation > clade-I delta-8 sphingolipid desaturase (SLD) (1)

Lipid metabolism > sphingolipid metabolism > sphingolipid desaturation > clade-I delta-8 sphingolipid desaturase (SLD) (1):
- csav3_6g000930
